Glycine, serine, alanine, and threonine metabolism in Alkalibacterium subtropicum DSM 23664
Subsystem of EMBL GEMs Alkalibacterium subtropicum DSM 23664, a genome-scale metabolic model of Alkalibacterium subtropicum DSM 23664. It holds 3 reactions and 1 gene.
The model file names no subsystems; reactions are grouped by the subsystem or pathway that their identifiers have in BiGG, VMH, KEGG or MetaCyc, so a group may be only a fragment of its pathway.

reaction | equation | compartment | EC | gene rule | PMID
HSDx | L-Homoserine + NAD+ ⇌ L-Aspartate 4-semialdehyde + H+ + NADH | cytosol | 1.1.1.3 | - | -
THRA2i: L-allo-Threonine Aldolase | L-Allo-threonine → Acetaldehyde + Glycine | cytosol | 4.1.2.5 | WP_091531252.1 | -
THRAi: Threonine aldolase | L-Threonine → Acetaldehyde + Glycine | cytosol | 4.1.2.5 | WP_091531252.1 | -